937505 targets
Arabidopsis lyrata, PlantRegMap

Method: promoter scan with the factor's binding motif, no further support

Genes with the motif in their promoter (614):
311450, 311800, 312432, 313001, 313324, 313612, 313743, 314132, 314445, 315717, 317933, 318458, 319189, 322057, 322443, 323370, 323593, 324763, 327776, 328224, 328661, 329002, 331445, 331488, 331971,
332580, 332796, 333193, 333785, 334742, 334861, 336490, 336766, 337131, 338640, 340195, 340907, 341402, 341983, 342703, 343887, 343998, 344317, 344590, 346362, 347207, 347481, 347584, 347894, 347976,
348254, 348673, 349225, 349284, 349548, 349596, 349878, 350135, 351449, 351862, 352228, 352297, 354433, 354767, 354789, 354950, 355245, 355248, 356527, 356646, 357577, 358487, 359401, 359756, 359775,
470113, 470154, 470231, 470286, 470383, 470432, 470714, 470760, 470852, 470881, 470908, 470916, 471138, 471281, 471709, 471893, 471984, 472257, 472333, 472405, 472484, 472549, 472578, 472749, 472794,
473006, 473286, 473449, 473563, 473604, 473666, 473967, 474040, 474043, 474077, 474123, 474186, 474447, 474677, 474702, 474787, 474789, 474884, 474964, 474990, 475028, 475075, 475091, 475310, 475362,
475449, 475654, 476134, 476156, 476163, 476164, 476250, 476277, 476437, 476492, 476548, 476696, 476812, 477100, 477275, 477277, 477458, 477469, 477472, 477488, 477608, 478103, 478281, 478309, 478341,
478404, 478434, 478494, 478659, 478733, 478785, 479069, 479215, 479415, 479634, 479665, 479938, 479960, 480088, 480113, 480427, 480590, 480634, 480670, 480901, 480911, 481034, 481243, 481272, 481583,
481656, 481672, 481721, 481773, 481776, 481810, 481853, 481881, 482034, 482072, 482092, 482367, 482636, 482690, 482892, 483456, 483510, 483558, 483606, 483813, 483934, 484037, 484260, 484464, 484572,
484578, 484584, 484619, 484762, 485118, 485159, 485234, 485372, 485507, 485571, 485775, 485843, 485876, 485933, 485955, 485985, 486057, 486261, 486411, 486490, 486510, 486615, 486853, 487080, 487167,
487180, 487300, 487310, 487312, 487536, 487594, 487597, 487621, 487623, 487852, 488239, 488338, 488413, 488585, 488650, 488698, 488803, 489097, 489585, 489729, 489795, 489863, 490304, 490588, 490589,
490661, 490889, 491129, 491232, 491244, 491340, 491487, 491793, 491956, 492001, 492020, 492058, 492062, 492113, 492508, 492622, 492636, 492637, 492684, 492685, 492772, 492773, 492815, 492877, 493145,
493242, 493491, 493877, 493991, 494036, 494073, 494297, 494541, 495057, 495133, 495293, 495525, 495669, 495757, 495856, 495973, 495999, 496063, 496175, 496196, 496224, 496370, 496477, 496533, 496535,
496643, 497203, 497341, 497427, 887850, 888523, 889956, 890707, 891001, 891351, 891646, 892021, 892438, 892672, 892731, 893177, 893726, 893746, 894432, 894526, 894706, 894808, 894810, 894873, 895016,
895151, 896230, 896243, 896627, 897056, 897431, 897507, 897532, 898379, 898761, 898994, 899144, 899462, 899596, 899656, 899744, 899756, 899865, 900051, 900077, 900118, 900202, 900245, 900269, 900330,
900749, 900758, 901561, 901845, 901956, 902103, 902183, 902762, 905122, 905664, 905724, 905784, 906053, 906186, 906315, 906390, 906479, 906696, 906742, 906844, 906857, 907104, 907121, 907392, 907425,
907442, 907564, 907619, 907785, 908151, 908159, 908302, 908477, 909617, 910034, 910676, 910883, 911139, 911202, 911724, 912015, 912582, 912731, 912936, 913391, 913493, 913552, 913806, 913812, 914056,
914215, 914930, 915521, 915648, 915761, 915903, 916289, 916538, 917093, 917696, 918548, 918604, 918686, 918785, 918832, 918933, 919018, 919020, 919306, 919594, 919854, 919885, 919886, 920054, 920143,
920163, 920295, 920640, 921000, 921296, 921359, 921414, 921416, 921631, 921676, 921700, 921770, 921800, 921835, 921837, 922126, 922128, 922379, 922403, 922479, 922577, 922677, 922697, 922937, 923023,
923232, 923621, 923884, 923914, 923953, 924268, 924612, 925098, 925143, 925144, 925375, 925432, 925736, 925864, 925866, 925930, 925932, 925999, 926062, 926282, 926362, 926576, 926796, 927340, 927404,
927453, 927476, 927499, 927684, 927888, 928480, 928563, 929111, 929287, 929332, 929390, 929713, 929965, 930762, 930916, 930918, 931091, 931103, 931291, 931409, 931502, 931523, 931606, 931631, 931863,
932058, 932125, 932186, 932315, 932859, 932973, 932982, 933306, 933875, 934057, 934089, 934416, 934772, 935751, 935837, 936052, 936100, 936143, 936455, 936456, 936693, 936788, 936835, 936911, 936985,
936995, 937141, 937722, 937966, 938126, 938226, 938344, 938877, 938990, 939096, 939173, 939278, 939284, 939629, 939686, 939738, 939859, 940076, 940204, 940278, 941522, 941624, 941786, 941840, 942204,
942207, 942249, 942415, 942461, 942510, 942583, 942732, 942962, 943152, 943492, 943726, 943798, 944003, 944131, 944190, 944394, 945188, 945333, 945750, 945987, 946201, 946588, 946648, 946986, 946996,
947001, 947071, 947220, 947666, 947847, 948429, 948551, 948592, 948681, 948899, 949131, 949400, 949565, 949594, 949601, 949736, 949834, 950045, 950116, 950324, 950731, 950865, 950897, 951224, 951537,
951540, 951712, 951975, 952006, 952076, 952170, 952205, 952206, 952318, 952352, 952412, 952572, 952573, 952615
